# Folate biosynthesis - Wenyingzhuangia fucanilytica
KEGG pathway wfu00790
Organism: Wenyingzhuangia fucanilytica (Prokaryotes > Bacteria > Bacteroidota > Wenyingzhuangia)
Derived from the reference map by orthology, which does not show that the pathway is active here.
Class: Metabolism > Metabolism of cofactors and vitamins

## Tetrahydrofolate biosynthesis, GTP => THF (module M00126, partly present)
1) GTP => Formamidopyrimidine nucleoside triphosphate. GTP + H2O <=> Formamidopyrimidine nucleoside triphosphate (R00428, EC 3.5.4.16). Catalysed by GTP cyclohydrolase IA: AXE80_03145.
2) Formamidopyrimidine nucleoside triphosphate => 2,5-Diaminopyrimidine nucleoside triphosphate. Formamidopyrimidine nucleoside triphosphate + H2O <=> 2,5-Diaminopyrimidine nucleoside triphosphate + Formate (R05046, EC 3.5.4.16). Catalysed by GTP cyclohydrolase IA: AXE80_03145.
3) 2,5-Diaminopyrimidine nucleoside triphosphate <=> 2,5-Diamino-6-(5'-triphosphoryl-3',4'-trihydroxy-2'-oxopentyl)-amino-4-oxopyrimidine (R05048, EC 3.5.4.16). Catalysed by GTP cyclohydrolase IA: AXE80_03145.
4) 2,5-Diamino-6-(5'-triphosphoryl-3',4'-trihydroxy-2'-oxopentyl)-amino-4-oxopyrimidine => 7,8-Dihydroneopterin 3'-triphosphate. 7,8-Dihydroneopterin 3'-triphosphate + H2O <=> 2,5-Diamino-6-(5'-triphosphoryl-3',4'-trihydroxy-2'-oxopentyl)-amino-4-oxopyrimidine (R04639, EC 3.5.4.16). Catalysed by GTP cyclohydrolase IA: AXE80_03145.
5) 7,8-Dihydroneopterin 3'-triphosphate => Dihydroneopterin phosphate. Reaction R04638. No gene is listed for this step.
6) Dihydroneopterin phosphate => 7,8-Dihydroneopterin. Reaction R04621. No gene is listed for this step.
* Alternative to steps 5-6: 7,8-Dihydroneopterin 3'-triphosphate => 7,8-Dihydroneopterin. 7,8-Dihydroneopterin 3'-triphosphate + 3 H2O <=> 7,8-Dihydroneopterin + 3 Orthophosphate (R04620, EC 3.1.3.1). Catalysed by alkaline phosphatase D: AXE80_07750.
7) 7,8-Dihydroneopterin => 6-(Hydroxymethyl)-7,8-dihydropterin. 7,8-Dihydroneopterin <=> Glycolaldehyde + 6-(Hydroxymethyl)-7,8-dihydropterin (R03504, EC 4.1.2.25). Catalysed by 7,8-dihydroneopterin aldolase/epimerase/oxygenase: AXE80_13975.
8) 6-(Hydroxymethyl)-7,8-dihydropterin => 6-Hydroxymethyl-7,8-dihydropterin diphosphate. Reaction R03503. No gene is listed for this step.
9) From the product of step 7: 6-(Hydroxymethyl)-7,8-dihydropterin => Dihydropteroate. 6-(Hydroxymethyl)-7,8-dihydropterin + 4-Aminobenzoate <=> Dihydropteroate + H2O (R03066, EC 2.5.1.15). Catalysed by dihydropteroate synthase: AXE80_10275.
10) From the product of step 8: 6-Hydroxymethyl-7,8-dihydropterin diphosphate => Dihydropteroate. 6-Hydroxymethyl-7,8-dihydropterin diphosphate + 4-Aminobenzoate <=> Diphosphate + Dihydropteroate (R03067, EC 2.5.1.15). Catalysed by dihydropteroate synthase: AXE80_10275.
11) Dihydropteroate => Dihydrofolate. ATP + Dihydropteroate + L-Glutamate <=> ADP + Orthophosphate + Dihydrofolate (R02237, EC 6.3.2.12, 6.3.2.17). Catalysed by dihydrofolate synthase / folylpolyglutamate synthase: AXE80_01000.
12) Dihydrofolate <=> Tetrahydrofolate. Tetrahydrofolate + NAD+ <=> Dihydrofolate + NADH + H+ (R00936, EC 1.5.1.3). Catalysed by dihydrofolate reductase: AXE80_01245. Alternatively: Tetrahydrofolate + NADP+ <=> Dihydrofolate + NADPH + H+ (R00939, EC 1.5.1.3). Catalysed by dihydrofolate reductase: AXE80_01245.

## PreQ1 biosynthesis, GTP => 7-Aminomethyl-7-deazaguanine (module M00988, partly present)
1) GTP => Formamidopyrimidine nucleoside triphosphate. Reaction R00428 (AXE80_03145), as in step 1 of module M00126.
2) Formamidopyrimidine nucleoside triphosphate => 2,5-Diaminopyrimidine nucleoside triphosphate. Reaction R05046 (AXE80_03145), as in step 2 of module M00126.
3) 2,5-Diaminopyrimidine nucleoside triphosphate => 2,5-Diamino-6-(5'-triphosphoryl-3',4'-trihydroxy-2'-oxopentyl)-amino-4-oxopyrimidine. Reaction R05048 (AXE80_03145), as in step 3 of module M00126.
4) 2,5-Diamino-6-(5'-triphosphoryl-3',4'-trihydroxy-2'-oxopentyl)-amino-4-oxopyrimidine => 7,8-Dihydroneopterin 3'-triphosphate. Reaction R04639 (AXE80_03145), as in step 4 of module M00126.
5) 7,8-Dihydroneopterin 3'-triphosphate => 6-Carboxy-5,6,7,8-tetrahydropterin. 7,8-Dihydroneopterin 3'-triphosphate + H2O <=> 6-Carboxy-5,6,7,8-tetrahydropterin + Acetaldehyde + Triphosphate (R09959, EC 4.1.2.50). Catalysed by 6-pyruvoyltetrahydropterin/6-carboxytetrahydropterin synthase: AXE80_06365, AXE80_12695.
6) 6-Carboxy-5,6,7,8-tetrahydropterin => 7-Carboxy-7-carbaguanine. 6-Carboxy-5,6,7,8-tetrahydropterin <=> 7-Carboxy-7-carbaguanine + Ammonia (R10002, EC 4.3.99.3). Catalysed by 7-carboxy-7-deazaguanine synthase: AXE80_04020.
7) 7-Carboxy-7-carbaguanine => 7-Cyano-7-carbaguanine. Reaction R09978. No gene is listed for this step.
8) 7-Cyano-7-carbaguanine => 7-Aminomethyl-7-carbaguanine. Reaction R07605. No gene is listed for this step.

## Further reactions
* GTP => 2,5-Diamino-6-(5-phospho-D-ribosylamino)pyrimidin-4(3H)-one. GTP + 4 H2O <=> Formate + 2,5-Diamino-6-(5-phospho-D-ribosylamino)pyrimidin-4(3H)-one + 2 Orthophosphate (R00425, EC 3.5.4.25). Catalysed by 3,4-dihydroxy 2-butanone 4-phosphate synthase / GTP cyclohydrolase II: AXE80_04985.
* 7,8-Dihydroneopterin 3'-triphosphate => 6-Pyruvoyltetrahydropterin. 7,8-Dihydroneopterin 3'-triphosphate <=> 6-Pyruvoyltetrahydropterin + Triphosphate (R04286, EC 4.2.3.12). Catalysed by 6-pyruvoyltetrahydropterin/6-carboxytetrahydropterin synthase: AXE80_06365, AXE80_12695.
* GTP => (8S)-3',8-Cyclo-7,8-dihydroguanosine 5'-triphosphate. GTP + S-Adenosyl-L-methionine + Reduced acceptor <=> (8S)-3',8-Cyclo-7,8-dihydroguanosine 5'-triphosphate + 5'-Deoxyadenosine + L-Methionine + Acceptor (R09394, EC 4.1.99.22). Catalysed by GTP 3',8-cyclase: AXE80_01355.
* Precursor Z => Molybdopterin. Precursor Z + 2 Thiocarboxy-[sulfur-carrier protein] <=> Molybdopterin + 2 Sulfur-carrier protein (R09395, EC 2.8.1.12). Catalysed by molybdopterin synthase catalytic subunit: AXE80_01370.
* Adenylated molybdopterin => Molybdoenzyme molybdenum cofactor. Adenylated molybdopterin + Molybdate <=> Molybdoenzyme molybdenum cofactor + AMP + H2O (R09735, EC 2.10.1.1). Catalysed by molybdopterin molybdotransferase: AXE80_01385.
* 7,8-Dihydroneopterin => 7,8-Dihydroxanthopterin. 7,8-Dihydroneopterin + Oxygen <=> 7,8-Dihydroxanthopterin + Formate + Glycolaldehyde (R11037, EC 1.13.11.81). Catalysed by 7,8-dihydroneopterin aldolase/epimerase/oxygenase: AXE80_13975.
* 7,8-Dihydroneopterin <=> 7,8-Dihydromonapterin (R11073, EC 5.1.99.8). Catalysed by 7,8-dihydroneopterin aldolase/epimerase/oxygenase: AXE80_13975.
* Dihydrofolate <=> Folate. Dihydrofolate + NAD+ <=> Folate + NADH + H+ (R02235, EC 1.5.1.3). Catalysed by dihydrofolate reductase: AXE80_01245.
* Folate => Tetrahydrofolate. Tetrahydrofolate + 2 NAD+ <=> Folate + 2 NADH + 2 H+ (R00937, EC 1.5.1.3). Catalysed by dihydrofolate reductase: AXE80_01245.
* Tetrahydrofolate <=> THF-L-glutamate. ATP + Tetrahydrofolate + L-Glutamate <=> ADP + Orthophosphate + THF-L-glutamate (R00942, EC 6.3.2.17). Catalysed by dihydrofolate synthase / folylpolyglutamate synthase: AXE80_01000.
* Folate => Tetrahydrofolate. Tetrahydrofolate + 2 NADP+ <=> Folate + 2 NADPH + 2 H+ (R00940, EC 1.5.1.3). Catalysed by dihydrofolate reductase: AXE80_01245.
* Dihydrofolate <=> Folate. Dihydrofolate + NADP+ <=> Folate + NADPH + H+ (R02236, EC 1.5.1.3). Catalysed by dihydrofolate reductase: AXE80_01245.
* 7,8-Dihydrobiopterin => Tetrahydrobiopterin. Tetrahydrobiopterin + NADP+ <=> 7,8-Dihydrobiopterin + NADPH + H+ (R11765, EC 1.5.1.3). Catalysed by dihydrofolate reductase: AXE80_01245.
* Molybdoenzyme molybdenum cofactor => Guanylyl molybdenum cofactor. Molybdoenzyme molybdenum cofactor + GTP <=> Guanylyl molybdenum cofactor + Diphosphate (R11581, EC 2.7.7.77). Catalysed by molybdenum cofactor guanylyltransferase: AXE80_01380.
* Molybdoenzyme molybdenum cofactor => Cytidylyl molybdenum cofactor. Molybdoenzyme molybdenum cofactor + CTP <=> Cytidylyl molybdenum cofactor + Diphosphate (R11582, EC 2.7.7.76). Catalysed by molybdenum cofactor cytidylyltransferase: AXE80_13970.
* Chorismate => 4-Amino-4-deoxychorismate. Chorismate + L-Glutamine <=> 4-Amino-4-deoxychorismate + L-Glutamate (R01716, EC 2.6.1.85). Catalysed by para-aminobenzoate synthetase component I: AXE80_12050.
* THF-polyglutamate <=> THF-polyglutamate. ATP + THF-polyglutamate(n) + L-Glutamate <=> ADP + Orthophosphate + THF-polyglutamate(n+1) (R04241, EC 6.3.2.17). Catalysed by dihydrofolate synthase / folylpolyglutamate synthase: AXE80_01000.
